UMP biosynthesis via salvage pathway in Sapajus apella

Class: Pyrimidine metabolism. Proteins placed by automatic annotation (unreviewed entries).

Sub-pathway: UMP from uridine
Step 1 of 1: uridine/cytidine kinase (EC 2.7.1.48). Genes: UCKL1 (A0A6J3G420), UCK2 (A0A6J3IZJ6)
  uridine + ATP = UMP + ADP + H(+) [RHEA:16825]
  cytidine + ATP = CMP + ADP + H(+) [RHEA:24674]
Step 1 of 1: uridine/cytidine kinase (EC 2.7.1.48). Genes: UCKL1 (A0A6J3G427), UCK1 (A0A6J3G6S0)
  cytidine + ATP = CMP + ADP + H(+) [RHEA:24674]
  uridine + ATP = UMP + ADP + H(+) [RHEA:16825]

Sub-pathway: uracil from uridine (phosphorylase route)
Step 1 of 1: uridine phosphorylase (EC 2.4.2.3); pyrimidine-nucleoside phosphorylase (EC 2.4.2.2). Genes: UPP1 (A0A6J3F3J9)
  uridine + phosphate = alpha-D-ribose 1-phosphate + uracil [RHEA:24388]
Step 1 of 1: uridine phosphorylase (EC 2.4.2.3); pyrimidine-nucleoside phosphorylase (EC 2.4.2.2). Genes: UPP1 (A0A6J3F3N8), UPP2 (A0A6J3IK00)
  uridine + phosphate = alpha-D-ribose 1-phosphate + uracil [RHEA:24388]
  2'-deoxyuridine + phosphate = 2-deoxy-alpha-D-ribose 1-phosphate + uracil [RHEA:22824]
